Target: GUCD1
Organism: Homo sapiens
Evidence: text mining, prediction, high-throughput screens or automatic expansion of pathway diagrams; not curated as such by hand
Identifier: Q96NT3
Protein name: Protein GUCD1

Text-mined or predicted regulation:
1. Transcription factors without a cited paper, each regulates transcription of GUCD1: ARID2, ZNF639 [ReMap, DoRothEA confidence D]; CEBPA [ARACNe-GTEx, PAZAR, DoRothEA confidence D]; ESR1, FOS, FOXA1, HNF4A, MITF [PAZAR, DoRothEA confidence D]